EMBL GEMs Tenacibaculum soleae UCD KL19: Purine and Pyrimidine Biosynthesis
Organism: Tenacibaculum soleae UCD KL19
21 reactions and 19 genes.
The model file names no subsystems; reactions are grouped by the subsystem or pathway that their identifiers have in BiGG, VMH, KEGG or MetaCyc, so a group may be only a fragment of its pathway.

1. Adenylosuccinate synthase, EC 6.3.4.4
   L-Aspartate + GTP + IMP -> N6-(1,2-Dicarboxyethyl)-AMP + GDP + 2 H+ + Phosphate  (cytosol)
   Genes: WP_068705031.1

2. Adenylsuccinate lyase, EC 4.3.2.2
   N6-(1,2-Dicarboxyethyl)-AMP <-> AMP + Fumarate  (cytosol)
   Genes: WP_068705372.1

3. Adenylosuccinate lyase, EC 4.3.2.2
   (S)-2-[5-Amino-1-(5-phospho-D-ribosyl)imidazole-4-carboxamido]succinate <-> 5-Amino-1-(5-Phospho-D-ribosyl)imidazole-4-carboxamide + Fumarate  (cytosol)
   Genes: WP_068705372.1

4. Phosphoribosylaminoimidazolecarboxamide formyltransferase, EC 2.1.2.3
   10-Formyltetrahydrofolate + 5-Amino-1-(5-Phospho-D-ribosyl)imidazole-4-carboxamide <-> 5-Formamido-1-(5-phospho-D-ribosyl)imidazole-4-carboxamide + 5,6,7,8-Tetrahydrofolate  (cytosol)
   Genes: WP_068701275.1

5. IMP cyclohydrolase, EC 3.5.4.10
   H2O + IMP <-> 5-Formamido-1-(5-phospho-D-ribosyl)imidazole-4-carboxamide  (cytosol)
   Genes: WP_068701275.1

6. Phosphoribosylglycinamide formyltransferase, EC 2.1.2.2
   10-Formyltetrahydrofolate + N1-(5-Phospho-D-ribosyl)glycinamide <-> N2-Formyl-N1-(5-phospho-D-ribosyl)glycinamide + H+ + 5,6,7,8-Tetrahydrofolate  (cytosol)
   Genes: WP_068703900.1

7. Phosphoribosylformylglycinamidine synthase, EC 6.3.5.3
   ATP + N2-Formyl-N1-(5-phospho-D-ribosyl)glycinamide + L-Glutamine + H2O -> ADP + 2-(Formamido)-N1-(5-phospho-D-ribosyl)acetamidine + L-Glutamate + H+ + Phosphate  (cytosol)
   Genes: WP_068705265.1

8. Phosphoribosylaminoimidazole synthase, EC 6.3.3.1
   ATP + 2-(Formamido)-N1-(5-phospho-D-ribosyl)acetamidine -> ADP + 5-amino-1-(5-phospho-D-ribosyl)imidazole + 2 H+ + Phosphate  (cytosol)
   Genes: WP_068703310.1

9. Aspartate carbamoyltransferase, EC 2.1.3.2
   L-Aspartate + Carbamoyl phosphate -> N-Carbamoyl-L-aspartate + H+ + Phosphate  (cytosol)
   Genes: WP_068706149.1

10. Dihydroorotase, EC 3.5.2.3
   (S)-Dihydroorotate + H2O <-> N-Carbamoyl-L-aspartate + H+  (cytosol)
   Genes: WP_068701657.1 or WP_068703796.1

11. CTP synthase (glutamine), EC 6.3.4.2
   ATP + L-Glutamine + H2O + UTP -> ADP + CTP + L-Glutamate + 2 H+ + Phosphate  (cytosol)
   Genes: WP_068706392.1

12. Dihydoorotic acid dehydrogenase (quinone8)
   (S)-Dihydroorotate + Ubiquinone-8 -> Orotate + Ubiquinol-8  (cytosol)
   Genes: WP_068705892.1

13. Orotate phosphoribosyltransferase, EC 2.4.2.10
   Orotidine 5'-phosphate + Diphosphate <-> Orotate + 5-Phospho-alpha-D-ribose 1-diphosphate  (cytosol)
   Genes: WP_068706050.1

14. Glutamine phosphoribosyldiphosphate amidotransferase, EC 2.4.2.14
   L-Glutamine + H2O + 5-Phospho-alpha-D-ribose 1-diphosphate -> L-Glutamate + Diphosphate + 5-Phospho-beta-D-ribosylamine  (cytosol)
   Genes: WP_068701527.1

15. Phosphoribosylglycinamide synthase, EC 6.3.4.13
   ATP + Glycine + 5-Phospho-beta-D-ribosylamine <-> ADP + N1-(5-Phospho-D-ribosyl)glycinamide + H+ + Phosphate  (cytosol)
   Genes: WP_068702087.1

16. Dihydroorotic acid (menaquinone-8)
   (S)-Dihydroorotate + Menaquinone 8 -> Menaquinol 8 + Orotate  (cytosol)
   Genes: WP_068705892.1

17. IMP dehydrogenase, EC 1.1.1.205
   H2O + IMP + NAD+ -> H+ + NADH + Xanthosine 5'-phosphate  (cytosol)
   Genes: WP_068705958.1

18. GMP synthase, EC 6.3.5.2
   ATP + L-Glutamine + H2O + Xanthosine 5'-phosphate -> AMP + L-Glutamate + GMP + 2 H+ + Diphosphate  (cytosol)
   Genes: WP_068704723.1

19. Guanylate kinase  GMPdATP, EC 2.7.4.8
   DATP + GMP <-> DADP + GDP  (cytosol)
   Genes: WP_068702621.1

20. Orotidine-5'-phosphate decarboxylase, EC 4.1.1.23
   H+ + Orotidine 5'-phosphate -> CO2 + UMP  (cytosol)
   Genes: WP_068703280.1

21. Phosphoribosylaminoimidazolesuccinocarboxamide synthase, EC 6.3.2.6
   5-amino-1-(5-phospho-D-ribosyl)imidazole-4-carboxylate + L-Aspartate + ATP -> (S)-2-[5-Amino-1-(5-phospho-D-ribosyl)imidazole-4-carboxamido]succinate + ADP + H+ + Phosphate  (cytosol)
   Genes: WP_068706209.1

Genes: WP_068705372.1, WP_068705031.1, WP_068701275.1, WP_068706149.1, WP_068706392.1, WP_068705892.1, WP_068701657.1, WP_068703796.1, WP_068703900.1, WP_068702621.1, WP_068701527.1, WP_068704723.1, WP_068705958.1, WP_068703280.1, WP_068706050.1, WP_068702087.1, WP_068703310.1, WP_068706209.1, WP_068705265.1